Ubiquinone biosynthesis in Dacryopinax primogenitus

Class: Cofactor biosynthesis. Proteins placed by automatic annotation (unreviewed entries).

Member: 2-methoxy-6-polyprenyl-1,4-benzoquinol methylase (EC 2.1.1.201). Genes: COQ5 (DACRYDRAFT_24259, M5FTE8)
  a 2-methoxy-6-(all-trans-polyprenyl)benzene-1,4-diol + S-adenosyl-L-methionine = a 5-methoxy-2-methyl-3-(all-trans-polyprenyl)benzene-1,4-diol + S-adenosyl-L-homocysteine + H(+) [RHEA:28286]
Member: 3-demethylubiquinol 3-O-methyltransferase (EC 2.1.1.64); polyprenyldihydroxybenzoate methyltransferase (EC 2.1.1.114). Genes: COQ3 (DACRYDRAFT_49740, M5G570)
  a 3-demethylubiquinol + S-adenosyl-L-methionine = a ubiquinol + S-adenosyl-L-homocysteine + H(+) [RHEA:44380]
  a 3-demethylubiquinone + S-adenosyl-L-methionine = a ubiquinone + S-adenosyl-L-homocysteine [RHEA:81215]
  a 3,4-dihydroxy-5-(all-trans-polyprenyl)benzoate + S-adenosyl-L-methionine = a 4-hydroxy-3-methoxy-5-(all-trans-polyprenyl)benzoate + S-adenosyl-L-homocysteine + H(+) [RHEA:44452]
Member: 4-hydroxybenzoate polyprenyltransferase (EC 2.5.1.39). Genes: DACRYDRAFT_82149 (M5G1J5)
  an all-trans-polyprenyl diphosphate + 4-hydroxybenzoate = a 4-hydroxy-3-(all-trans-polyprenyl)benzoate + diphosphate [RHEA:44504]
Member: 3-demethoxyubiquinol 3-hydroxylase (EC 1.14.99.60). Genes: COQ7 (DACRYDRAFT_75155, M5GAC4)
  a 5-methoxy-2-methyl-3-(all-trans-polyprenyl)benzene-1,4-diol + AH2 + O2 = a 3-demethylubiquinol + A + H2O [RHEA:50908]
Member: 4-hydroxy-3-methoxy-5-polyprenylbenzoate decarboxylase (EC 4.1.1.130). Genes: COQ4 (DACRYDRAFT_75814, M5GDU6)
  a 4-hydroxy-3-methoxy-5-(all-trans-polyprenyl)benzoate + H(+) = a 2-methoxy-6-(all-trans-polyprenyl)phenol + CO2 [RHEA:81179]
Member: 4-hydroxy-3-polyprenylbenzoate 5-hydroxylase (EC 1.14.15.45); 2-methoxy-6-polyprenylphenol 4-hydroxylase (EC 1.14.15.46). Genes: COQ6 (DACRYDRAFT_77421, M5GEZ9)
  a 4-hydroxy-3-(all-trans-polyprenyl)benzoate + 2 reduced [2Fe-2S]-[ferredoxin] + O2 + 2 H(+) = a 3,4-dihydroxy-5-(all-trans-polyprenyl)benzoate + 2 oxidized [2Fe-2S]-[ferredoxin] + H2O [RHEA:81195]
  a 2-methoxy-6-(all-trans-polyprenyl)phenol + 2 reduced [2Fe-2S]-[ferredoxin] + O2 + 2 H(+) = a 2-methoxy-6-(all-trans-polyprenyl)benzene-1,4-diol + 2 oxidized [2Fe-2S]-[ferredoxin] + H2O [RHEA:81183]
